# alpha-Linolenic acid metabolism - Shewanella xiamenensis
KEGG pathway sxm00592
Organism: Shewanella xiamenensis (Prokaryotes > Bacteria > other Gammaproteobacteria > Shewanella)
The steps and any description are KEGG's general ones. This genome's genes are matched to them by orthology.
Class: Metabolism > Lipid metabolism

[Reactions]
- 3-Oxo-OPC8-CoA => OPC6-CoA. OPC6-CoA + Acetyl-CoA <=> CoA + 3-Oxo-OPC8-CoA (R07891, EC 2.3.1.16). Catalysed by acetyl-CoA acyltransferase: fadA (MKD32_00065), fadI (MKD32_07380).
- 3-Oxo-OPC6-CoA => OPC4-CoA. OPC4-CoA + Acetyl-CoA <=> CoA + 3-Oxo-OPC6-CoA (R07895, EC 2.3.1.16). Catalysed by acetyl-CoA acyltransferase: fadA, fadI.
- 3-Oxo-OPC4-CoA => (+)-7-Isojasmonic acid CoA. (+)-7-Isojasmonic acid CoA + Acetyl-CoA <=> CoA + 3-Oxo-OPC4-CoA (R07899, EC 2.3.1.16). Catalysed by acetyl-CoA acyltransferase: fadA, fadI.
- Phosphatidylcholine => (9Z,12Z,15Z)-Octadecatrienoic acid. Phosphatidylcholine + H2O <=> 1-Acyl-sn-glycero-3-phosphocholine + (9Z,12Z,15Z)-Octadecatrienoic acid (R07859, EC 3.1.1.4). Catalysed by phospholipase A1/A2: MKD32_04520.
- Phosphatidylcholine => (9Z,12Z,15Z)-Octadecatrienoic acid. Phosphatidylcholine + H2O <=> 2-Acyl-sn-glycero-3-phosphocholine + (9Z,12Z,15Z)-Octadecatrienoic acid (R07860, EC 3.1.1.32). Catalysed by phospholipase A1/A2: MKD32_04520.
